Organism: Beta vulgaris
Source: MapMan bin assignment (PLAZA 5.0)

Genes assigned to this bin (3):
- EL10Ac4g08197
- EL10Ac1g01161
- EL10Ac8g20393

MapMan bin: RNA biosynthesis > transcriptional regulation > WRKY transcription factor activity > WRKY-regulatory transcriptional co-factor (VQ)
Identifier: 15.5.22.2
Parent bin: RNA biosynthesis > transcriptional regulation > WRKY transcription factor activity
